DNA replication in Qipengyuania marisflavi

Class: Genetic information processing. Proteins placed by automatic annotation (unreviewed entries).

Member: ribonucleoside-diphosphate reductase (EC 1.17.4.1). Genes: FEV51_09170 (A0A5S3P5V8), FEV51_09150 (A0A5S3PBJ9)
  a 2'-deoxyribonucleoside 5'-diphosphate + [thioredoxin]-disulfide + H2O = a ribonucleoside 5'-diphosphate + [thioredoxin]-dithiol [RHEA:23252]
